PpGpp biosynthesis in Thomasclavelia ramosa DSM 1402

Class: Purine metabolism. Proteins placed by automatic annotation (unreviewed entries).

Sub-pathway: ppGpp from GTP
Step 1 of 2: GTP diphosphokinase (EC 2.7.6.5). Genes: CLORAM_02399 (B0N716)
  GTP + ATP = guanosine 3'-diphosphate 5'-triphosphate + AMP [RHEA:22088]

Not placed at a step:
Other members. Genes: CLORAM_00630 (B0N1Z5), CLORAM_00759 (B0N2C3), CLORAM_03050 (B0N8R9)
